A KEGG organism pathway
Organism: Thioploca ingrica (Prokaryotes > Bacteria > other Gammaproteobacteria > Thioploca)
Projected from a reference pathway through KEGG orthologs, so not all of it need apply to this organism.

## Reaction sequence 1
Step 1: L-Glutamate => N-Acetyl-L-glutamate. Acetyl-CoA + L-Glutamate <=> CoA + N-Acetyl-L-glutamate (R00259, EC 2.3.1.1). Catalysed by glutamate N-acetyltransferase / amino-acid N-acetyltransferase: THII_1381; amino-acid N-acetyltransferase: THII_3177.
Step 2: N-Acetyl-L-glutamate => N-Acetyl-L-glutamate 5-phosphate. ATP + N-Acetyl-L-glutamate <=> ADP + N-Acetyl-L-glutamate 5-phosphate (R02649, EC 2.7.2.8). Catalysed by acetylglutamate kinase: THII_0558.
Step 3: N-Acetyl-L-glutamate 5-phosphate => N-Acetyl-L-glutamate 5-semialdehyde. N-Acetyl-L-glutamate 5-semialdehyde + Orthophosphate + NADP+ <=> N-Acetyl-L-glutamate 5-phosphate + NADPH + H+ (R03443, EC 1.2.1.38). Catalysed by N-acetyl-gamma-glutamyl-phosphate reductase: THII_3822.
Step 4: N-Acetyl-L-glutamate 5-semialdehyde => N-Acetylornithine. N-Acetylornithine + 2-Oxoglutarate <=> N-Acetyl-L-glutamate 5-semialdehyde + L-Glutamate (R02283, EC 2.6.1.11). Catalysed by acetylornithine/N-succinyldiaminopimelate aminotransferase: THII_0712.
Step 5: N-Acetylornithine => L-Ornithine. N-Acetylornithine + H2O <=> Acetate + L-Ornithine (R00669, EC 3.5.1.16). Catalysed by acetylornithine deacetylase: THII_3179. Alternatively: N-Acetylornithine + L-Glutamate <=> L-Ornithine + N-Acetyl-L-glutamate (R02282, EC 2.3.1.35). Catalysed by glutamate N-acetyltransferase / amino-acid N-acetyltransferase: THII_1381.

## Reaction sequence 2
Step 1: Carbamoyl phosphate + L-Ornithine => L-Citrulline. Carbamoyl phosphate + L-Ornithine <=> Orthophosphate + L-Citrulline (R01398, EC 2.1.3.3). Catalysed by ornithine carbamoyltransferase: THII_0713.
Step 2: L-Citrulline + L-Aspartate => N-(L-Arginino)succinate. ATP + L-Citrulline + L-Aspartate <=> AMP + Diphosphate + N-(L-Arginino)succinate (R01954, EC 6.3.4.5). Catalysed by argininosuccinate synthase: THII_3941.
Step 3: N-(L-Arginino)succinate => L-Arginine + Fumarate. N-(L-Arginino)succinate <=> Fumarate + L-Arginine (R01086, EC 4.3.2.1). Catalysed by argininosuccinate lyase: THII_0752.

## Reaction sequence 3 (genes listed for only part of it)
Step 1: Ammonia => L-Glutamine. ATP + L-Glutamate + Ammonia <=> ADP + Orthophosphate + L-Glutamine (R00253, EC 6.3.1.2). Catalysed by glutamine synthetase: THII_0257.
Step 2: L-Glutamine => Carbamoyl phosphate. 2 ATP + L-Glutamine + HCO3- + H2O <=> 2 ADP + Orthophosphate + L-Glutamate + Carbamoyl phosphate (R00575, EC 6.3.5.5). Catalysed by carbamoyl-phosphate synthase large subunit: THII_0708; carbamoyl-phosphate synthase small subunit: THII_0709.
Step 3: Carbamoyl phosphate => L-Citrulline. Reaction R01398 (THII_0713), as in step 1 of reaction sequence 2.
Step 4: L-Citrulline => N-(L-Arginino)succinate. Reaction R01954 (THII_3941), as in step 2 of reaction sequence 2.
Step 5: N-(L-Arginino)succinate => L-Arginine. Reaction R01086 (THII_0752), as in step 3 of reaction sequence 2.
Step 6: L-Arginine => CO2 + Ammonia. Reaction R13308. No gene is listed for this step.

## Further reactions
  N-Acetyl-L-citrulline => L-Citrulline. N-Acetyl-L-citrulline + H2O <=> Acetate + L-Citrulline (R09107, EC 3.5.1.16). Catalysed by acetylornithine deacetylase: THII_3179.
  L-Glutamine => Ammonia. L-Glutamine + H2O <=> L-Glutamate + Ammonia (R00256, EC 6.3.5.5). Catalysed by carbamoyl-phosphate synthase large subunit: THII_0708; carbamoyl-phosphate synthase small subunit: THII_0709.
  2-Oxoglutarate => L-Glutamate. L-Aspartate + 2-Oxoglutarate <=> Oxaloacetate + L-Glutamate (R00355, EC 2.6.1.1). Catalysed by aspartate aminotransferase: THII_3762.

## Compounds on the reference map, across all species
CO2; Ammonia; L-Glutamate; 2-Oxoglutarate; L-Aspartate; L-Arginine; L-Glutamine; L-Ornithine; Urea; Fumarate; Carbamoyl phosphate; HCO3-; L-Citrulline; N-Acetylornithine; N-Acetyl-L-glutamate; Urea-1-carboxylate; N-Acetyl-L-glutamate 5-semialdehyde; N-(L-Arginino)succinate; N-Acetyl-L-glutamate 5-phosphate; N-Acetyl-L-citrulline; LysW-L-glutamate; LysW-L-glutamyl 5-phosphate; LysW-L-glutamate 5-semialdehyde; LysW-L-ornithine

The pathway described above: Arginine biosynthesis - Thioploca ingrica
KEGG pathway tig00220
Class: Metabolism > Amino acid metabolism

## Modules complete in this genome
  Ornithine biosynthesis, glutamate => ornithine (M00028)
  Arginine biosynthesis, ornithine => arginine (M00844)

## Related pathways
  Citrate cycle (TCA cycle); Pyrimidine metabolism; Alanine, aspartate and glutamate metabolism; Arginine and proline metabolism; D-Amino acid metabolism; Nitrogen metabolism
